Organism: Micromonas commoda
Source: MapMan bin assignment (PLAZA 5.0)

Genes assigned to this bin (2):
- MCO01G150
- MCO03G254

MapMan bin: Protein homeostasis > proteolysis > metallopeptidase activities > aminopeptidase activities > M18-class aspartyl aminopeptidase (DAP)
Identifier: 19.4.5.6.4
Parent bin: Protein homeostasis > proteolysis > metallopeptidase activities > aminopeptidase activities
